One subsystem of EMBL GEMs Tetragenococcus muriaticus DSM 15685, a genome-scale metabolic model of Tetragenococcus muriaticus DSM 15685: 6 reactions and 5 genes.
The model file names no subsystems; reactions are grouped by the subsystem or pathway that their identifiers have in BiGG, VMH, KEGG or MetaCyc, so a group may be only a fragment of its pathway.

reaction | equation | compartment | EC | gene rule | PMID
Beta-glucosidase | H2O + Cellobiose -> 2 D-Glucose | cytosol | 3.2.1.74 | WP_028790174.1 | -
Beta-glucoside kinase | ATP + H2O + Cellobiose -> ADP + D-Glucose 6-phosphate + D-Glucose + H+ | cytosol | - | WP_028789745.1 | -
Beta-fructofuranosidase | H2O + Alpha,alpha'-Trehalose 6-phosphate -> D-Fructose + D-Glucose 6-phosphate | cytosol | - | WP_028790839.1 | -
Maltose 6  phosphate glucosidase | H2O + Maltose 6'-phosphate -> D-Glucose 6-phosphate + D-Glucose | cytosol | 3.2.1.122 | WP_028790839.1 | -
Alpha glucosidase | H2O + Maltose -> 2 D-Glucose | cytosol | 3.2.1.20 | WP_028790728.1 | -
Maltose phosphorylase | Maltose + Phosphate -> D-Glucose + Beta D Glucose 1 phosphate | cytosol | 2.4.1.8 | WP_028789883.1 | -

Genes: WP_028790174.1, WP_028789745.1, WP_028790839.1, WP_028790728.1, WP_028789883.1

Subsystem: Starch and sucrose metabolism